Organism: Solanum tuberosum
Source: MapMan bin assignment (PLAZA 5.0)

Genes assigned to this bin (7):
- LOC102587882 (autophagy-related protein 18f-like)
- LOC102595961 (autophagy-related protein 18b)
- LOC102597713 (autophagy-related protein 18a)
- LOC102599304 (autophagy-related protein 18a-like)
- LOC102603228 (autophagy-related protein 18f)
- PGSC0003DMG400028594
- PGSC0003DMG402029595

MapMan bin: Protein homeostasis > autophagy > phagophore expansion > membrane shuttling > ATG9-2-18 membrane-recruiting complex > component ATG18
Identifier: 19.3.3.5.1.3
Parent bin: Protein homeostasis > autophagy > phagophore expansion > membrane shuttling > ATG9-2-18 membrane-recruiting complex
